XMP biosynthesis via de novo pathway in Oricola cellulosilytica

Class: Purine metabolism. Proteins placed by automatic annotation (unreviewed entries).

Sub-pathway: XMP from IMP
Step 1 of 1: IMP dehydrogenase (EC 1.1.1.205). Genes: guaB (E0D97_12510, A0A4R0P8B5)
  IMP + NAD(+) + H2O = XMP + NADH + H(+) [RHEA:11708]
